# Protein homeostasis > protein quality control > ribosome-associated chaperone activities > NAC chaperone heterodimer > subunit alpha

Organism: Oryza sativa ssp. indica
Source: MapMan bin assignment (PLAZA 5.0)

Genes assigned to this bin (4):
- OsR498G0101828700.01
- OsR498G0102667300.01
- OsR498G0305141300.01
- OsR498G0510704100.01

Identifier: 19.1.2.1.1
Parent bin: Protein homeostasis > protein quality control > ribosome-associated chaperone activities > NAC chaperone heterodimer
